molybdenum cofactor biosynthesis in Lelliottia amnigena
Subsystem of Lelliottia_amnigena_S22_bc22__testmultiplegenomes_RAST_fbamodel_SEED_model (TheMEMOLab/SalmonMicrobialGenomeAtlas_SMGA), a genome-scale metabolic model of Lelliottia amnigena. It holds 6 reactions and 7 genes.
The model file names no subsystems; reactions are grouped by the subsystem or pathway that their identifiers have in BiGG, VMH, KEGG or MetaCyc, so a group may be only a fragment of its pathway.

1. adenylyltransferase and sulfurtransferase MOCS3 (rxn21729_c0), EC 2.7.7.80
   PPi + Carboxyadenylated-MPT-synthases -> ATP + MPT Synthases  (cytosol_0)
   Genes: Lelliottia_amnigena_S22_bc22__testmultiplegenomes.RAST.CDS.935

2. thiocarboxylated molybdopterin synthase cyclic pyranopterin monophosphate sulfurtransferase (rxn24830_c0), EC 2.8.1.12
   Molybdopterin + 2 MPT Synthases -> H2O + 8-amino-2,12,12-trihydroxy-4,4a,5a,6,9,10,11,11a,12,12a-decahydro-[1,3,2]dioxaphosphinino[4',5':5,6]pyrano[3,2-g]pteridine 2-oxide + 2 Thiocarboxylated-MPT-synthases  (cytosol_0)
   Genes: Lelliottia_amnigena_S22_bc22__testmultiplegenomes.RAST.CDS.984

3. rxn45996_c0, EC 4.6.1.17
   H2O + (8S)-3',8-cyclo-7,8-dihydroguanosine 5'-triphosphate <-> PPi + 8-amino-2,12,12-trihydroxy-4,4a,5a,6,9,10,11,11a,12,12a-decahydro-[1,3,2]dioxaphosphinino[4',5':5,6]pyrano[3,2-g]pteridine 2-oxide  (cytosol_0)
   Genes: Lelliottia_amnigena_S22_bc22__testmultiplegenomes.RAST.CDS.986

4. rxn45425_c0, EC 4.1.99.22
   S-Adenosyl-L-methionine + GTP + A(H2) <-> L-Methionine + H+ + 5'-Deoxyadenosine + an oxidized electron carrier + (8S)-3',8-cyclo-7,8-dihydroguanosine 5'-triphosphate  (cytosol_0)
   Genes: Lelliottia_amnigena_S22_bc22__testmultiplegenomes.RAST.CDS.988 or Lelliottia_amnigena_S22_bc22__testmultiplegenomes.RAST.CDS.989

5. ATP:molybdopterin adenylyltransferase (rxn16574_c0), EC 2.7.7.75
   ATP + Molybdopterin <-> PPi + 5'-O-{[({[(5aR,8R,9aR)-2-amino-4-oxo-6-sulfanyl-7-sulfido-3,5,5a,8,9a,10-hexahydro-4H-pyrano[3,2-g]pteridin-8-yl]methoxy}phosphinato)oxy]phosphinato}adenosine  (cytosol_0)
   Genes: Lelliottia_amnigena_S22_bc22__testmultiplegenomes.RAST.CDS.1686

6. adenylyl molybdopterin molybdate molybdate transferase AMP forming (rxn16583_c0), EC 2.10.1.1
   H+ + Molybdate + 5'-O-{[({[(5aR,8R,9aR)-2-amino-4-oxo-6-sulfanyl-7-sulfido-3,5,5a,8,9a,10-hexahydro-4H-pyrano[3,2-g]pteridin-8-yl]methoxy}phosphinato)oxy]phosphinato}adenosine -> H2O + AMP + Mo-molybdopterin  (cytosol_0)
   Genes: Lelliottia_amnigena_S22_bc22__testmultiplegenomes.RAST.CDS.934

Genes: Lelliottia_amnigena_S22_bc22__testmultiplegenomes.RAST.CDS.935, Lelliottia_amnigena_S22_bc22__testmultiplegenomes.RAST.CDS.988, Lelliottia_amnigena_S22_bc22__testmultiplegenomes.RAST.CDS.989, Lelliottia_amnigena_S22_bc22__testmultiplegenomes.RAST.CDS.986, Lelliottia_amnigena_S22_bc22__testmultiplegenomes.RAST.CDS.934, Lelliottia_amnigena_S22_bc22__testmultiplegenomes.RAST.CDS.984, Lelliottia_amnigena_S22_bc22__testmultiplegenomes.RAST.CDS.1686